# Valine, leucine and isoleucine degradation - Rhizobiales bacterium NRL2
KEGG pathway rbm00280
Organism: Rhizobiales bacterium NRL2 (Prokaryotes > Bacteria > Alphaproteobacteria > unclassified Rhizobiales)
Genes are placed on KEGG's reference pathway by orthology. The organism may not use every step.
Class: Metabolism > Amino acid metabolism

## Propanoyl-CoA metabolism, propanoyl-CoA => succinyl-CoA (module M00741, complete in this genome)
(1) Propanoyl-CoA => (S)-Methylmalonyl-CoA. ATP + Propanoyl-CoA + HCO3- <=> ADP + Orthophosphate + (S)-Methylmalonyl-CoA (R01859, EC 6.4.1.3). Catalysed by propionyl-CoA carboxylase alpha subunit: TEF_05555; propionyl-CoA carboxylase beta subunit: TEF_21095.
(2) (S)-Methylmalonyl-CoA <=> (R)-Methylmalonyl-CoA. (R)-Methylmalonyl-CoA <=> (S)-Methylmalonyl-CoA (R02765, EC 5.1.99.1). Catalysed by methylmalonyl-CoA/ethylmalonyl-CoA epimerase: TEF_10610.
(3) (R)-Methylmalonyl-CoA <=> Succinyl-CoA (R00833, EC 5.4.99.2). Catalysed by methylmalonyl-CoA mutase: TEF_13160.

## Leucine degradation, leucine => acetoacetate + acetyl-CoA (module M00036, partly present)
(1) L-Leucine <=> 4-Methyl-2-oxopentanoate. L-Leucine + 2-Oxoglutarate <=> 4-Methyl-2-oxopentanoate + L-Glutamate (R01090, EC 2.6.1.42). Catalysed by branched-chain amino acid aminotransferase: TEF_05530, TEF_08115.
(2) 4-Methyl-2-oxopentanoate + Enzyme N6-(lipoyl)lysine => [Dihydrolipoyllysine-residue (2-methylpropanoyl)transferase] S-(3-methylbutanoyl)dihydrolipoyllysine. Reaction R07601 then R07602. No gene is listed for this step.
(3) [Dihydrolipoyllysine-residue (2-methylpropanoyl)transferase] S-(3-methylbutanoyl)dihydrolipoyllysine => 3-Methylbutanoyl-CoA + Enzyme N6-(dihydrolipoyl)lysine. Reaction R04097. No gene is listed for this step.
(4) Enzyme N6-(dihydrolipoyl)lysine => Enzyme N6-(lipoyl)lysine. Enzyme N6-(dihydrolipoyl)lysine + NAD+ <=> Enzyme N6-(lipoyl)lysine + NADH + H+ (R07618, EC 1.8.1.4). Catalysed by dihydrolipoyl dehydrogenase: TEF_09665, TEF_19580.
(5) From the product of step 3: 3-Methylbutanoyl-CoA => 3-Methylcrotonyl-CoA. 3-Methylbutanoyl-CoA + FAD <=> 3-Methylcrotonyl-CoA + FADH2 (R04095, EC 1.3.8.4, 1.3.8.7). Catalysed by acyl-CoA dehydrogenase: TEF_01820, TEF_01945, TEF_04480, TEF_08165, TEF_09275, TEF_10030, TEF_13660, TEF_15525, TEF_18035, TEF_18540, TEF_20725, TEF_20770; isovaleryl-CoA dehydrogenase: TEF_05560, TEF_10850.
(6) 3-Methylcrotonyl-CoA => 3-Methylglutaconyl-CoA. ATP + 3-Methylcrotonyl-CoA + HCO3- <=> ADP + Orthophosphate + 3-Methylglutaconyl-CoA (R04138, EC 6.4.1.4). Catalysed by 3-methylcrotonyl-CoA carboxylase alpha subunit: TEF_11155, TEF_21615; 3-methylcrotonyl-CoA carboxylase beta subunit: TEF_11150, TEF_21625.
(7) 3-Methylglutaconyl-CoA <=> (S)-3-Hydroxy-3-methylglutaryl-CoA. Reaction R02085. No gene is listed for this step.
(8) (S)-3-Hydroxy-3-methylglutaryl-CoA => Acetoacetate. (S)-3-Hydroxy-3-methylglutaryl-CoA <=> Acetyl-CoA + Acetoacetate (R01360, EC 4.1.3.4). Catalysed by hydroxymethylglutaryl-CoA lyase: TEF_20765.

## Further reactions
- L-Leucine <=> 4-Methyl-2-oxopentanoate. L-Leucine + H2O + NAD+ <=> 4-Methyl-2-oxopentanoate + Ammonia + NADH + H+ (R01088, EC 1.4.1.9). Catalysed by leucine dehydrogenase: TEF_11635.
- (S)-2-Methylbutanoyl-CoA => 2-Methylbut-2-enoyl-CoA. (S)-2-Methylbutanoyl-CoA + Acceptor <=> 2-Methylbut-2-enoyl-CoA + Reduced acceptor (R03172, EC 1.3.8.7). Catalysed by acyl-CoA dehydrogenase: TEF_01820, TEF_01945, TEF_04480, TEF_08165, TEF_09275, TEF_10030, TEF_13660, TEF_15525, TEF_18035, TEF_18540, TEF_20725, TEF_20770.
- 2-Methylbut-2-enoyl-CoA => (2S,3S)-3-Hydroxy-2-methylbutanoyl-CoA. (2S,3S)-3-Hydroxy-2-methylbutanoyl-CoA <=> 2-Methylbut-2-enoyl-CoA + H2O (R04204, EC 4.2.1.17). Catalysed by enoyl-CoA hydratase: TEF_16520; 3-hydroxyacyl-CoA dehydrogenase / enoyl-CoA hydratase / 3-hydroxybutyryl-CoA epimerase: TEF_13440.
- (2S,3S)-3-Hydroxy-2-methylbutanoyl-CoA <=> 2-Methylacetoacetyl-CoA. (2S,3S)-3-Hydroxy-2-methylbutanoyl-CoA + NAD+ <=> 2-Methylacetoacetyl-CoA + NADH + H+ (R04203, EC 1.1.1.35). Catalysed by 3-hydroxyacyl-CoA dehydrogenase / enoyl-CoA hydratase / 3-hydroxybutyryl-CoA epimerase: TEF_13440.
- 2-Methylacetoacetyl-CoA => Propanoyl-CoA + Acetyl-CoA. Propanoyl-CoA + Acetyl-CoA <=> CoA + 2-Methylacetoacetyl-CoA (R00927, EC 2.3.1.16). Catalysed by acetyl-CoA acyltransferase: TEF_00975, TEF_05470, TEF_08495.
- Acetyl-CoA <=> Acetoacetyl-CoA. 2 Acetyl-CoA <=> CoA + Acetoacetyl-CoA (R00238, EC 2.3.1.16, 2.3.1.9). Catalysed by acetyl-CoA C-acetyltransferase: TEF_01280, TEF_02180, TEF_02245, TEF_04130, TEF_05470, TEF_06685, TEF_07440, TEF_08495, TEF_13445, TEF_15875, TEF_18780; acetyl-CoA acyltransferase: TEF_00975, TEF_05470, TEF_08495.
- 2-Methylpropanoyl-CoA => 2-Methylprop-2-enoyl-CoA. 2-Methylpropanoyl-CoA + Acceptor <=> 2-Methylprop-2-enoyl-CoA + Reduced acceptor (R02661, EC 1.3.8.7). Catalysed by acyl-CoA dehydrogenase: TEF_01820, TEF_01945, TEF_04480, TEF_08165, TEF_09275, TEF_10030, TEF_13660, TEF_15525, TEF_18035, TEF_18540, TEF_20725, TEF_20770.
- 2-Methylprop-2-enoyl-CoA => (S)-3-Hydroxyisobutyryl-CoA. 2-Methylprop-2-enoyl-CoA + H2O <=> (S)-3-Hydroxyisobutyryl-CoA (R04224, EC 4.2.1.17). Catalysed by enoyl-CoA hydratase: TEF_16520; 3-hydroxyacyl-CoA dehydrogenase / enoyl-CoA hydratase / 3-hydroxybutyryl-CoA epimerase: TEF_13440.
- (S)-3-Hydroxyisobutyrate <=> (S)-Methylmalonate semialdehyde. (S)-3-Hydroxyisobutyrate + NAD+ <=> (S)-Methylmalonate semialdehyde + NADH + H+ (R05066, EC 1.1.1.31). Catalysed by 3-hydroxyisobutyrate dehydrogenase: TEF_03630, TEF_09800, TEF_12490.
- (S)-Methylmalonate semialdehyde => Methylmalonate. (S)-Methylmalonate semialdehyde + NAD+ + H2O <=> Methylmalonate + NADH + H+ (R03869, EC 1.2.1.3). Catalysed by aldehyde dehydrogenase (NAD+): TEF_07425.
- Methylmalonate => (R)-Methylmalonyl-CoA. Methylmalonate + CoA + ATP <=> (R)-Methylmalonyl-CoA + AMP + Diphosphate (R03383, EC 6.2.1.-). Catalysed by malonyl-CoA/methylmalonyl-CoA synthetase: TEF_13155.
- 3-Methylcrotonyl-CoA <=> 3-Hydroxyisovaleryl-CoA. 3-Hydroxyisovaleryl-CoA <=> 3-Methylcrotonyl-CoA + H2O (R04137, EC 4.2.1.17). Catalysed by enoyl-CoA hydratase: TEF_16520; 3-hydroxyacyl-CoA dehydrogenase / enoyl-CoA hydratase / 3-hydroxybutyryl-CoA epimerase: TEF_13440.
- Acetoacetate => Acetoacetyl-CoA. ATP + Acetoacetate + CoA <=> AMP + Diphosphate + Acetoacetyl-CoA (R01357, EC 6.2.1.16). Catalysed by acetoacetyl-CoA synthetase: TEF_00850.
- L-Valine <=> 3-Methyl-2-oxobutanoic acid. L-Valine + 2-Oxoglutarate <=> 3-Methyl-2-oxobutanoic acid + L-Glutamate (R01214, EC 2.6.1.42). Catalysed by branched-chain amino acid aminotransferase: TEF_05530, TEF_08115.
- L-Valine <=> 3-Methyl-2-oxobutanoic acid. L-Valine + H2O + NAD+ <=> 3-Methyl-2-oxobutanoic acid + Ammonia + NADH + H+ (R01434, EC 1.4.1.9). Catalysed by leucine dehydrogenase: TEF_11635.
- 2-Methyl-3-oxopropanoate => Propanoyl-CoA. 2-Methyl-3-oxopropanoate + CoA + NAD+ <=> Propanoyl-CoA + CO2 + NADH + H+ (R00922, EC 1.2.1.27). Catalysed by malonate-semialdehyde dehydrogenase (acetylating) / methylmalonate-semialdehyde dehydrogenase: TEF_20465.
- L-Isoleucine <=> (S)-3-Methyl-2-oxopentanoic acid. L-Isoleucine + 2-Oxoglutarate <=> (S)-3-Methyl-2-oxopentanoic acid + L-Glutamate (R02199, EC 2.6.1.42). Catalysed by branched-chain amino acid aminotransferase: TEF_05530, TEF_08115.
- L-3-Aminoisobutanoate <=> (S)-Methylmalonate semialdehyde. L-Alanine + (S)-Methylmalonate semialdehyde <=> Pyruvate + L-3-Aminoisobutanoate (R04187, EC 2.6.1.18). Catalysed by beta-alanine--pyruvate transaminase: TEF_16200.

## Compounds on the reference map, across all species
Acetyl-CoA; Thiamin diphosphate; Succinyl-CoA; Propanoyl-CoA; L-Leucine; 3-Methyl-2-oxobutanoic acid; Acetoacetate; L-Valine; 4-Methyl-2-oxopentanoate; Acetoacetyl-CoA; 2-Methyl-3-oxopropanoate; (S)-3-Hydroxy-3-methylglutaryl-CoA; L-Isoleucine; 2-Methylpropanoyl-CoA; (S)-3-Methyl-2-oxopentanoic acid; (S)-Methylmalonyl-CoA; (R)-3-Amino-2-methylpropanoate; (R)-Methylmalonyl-CoA; Methylmalonate; 3-Methylbutanoyl-CoA; 3-Methylcrotonyl-CoA; 3-Methylglutaconyl-CoA; L-3-Aminoisobutanoate; 2-Methylacetoacetyl-CoA; 2-Methylbut-2-enoyl-CoA; 2-Methylprop-2-enoyl-CoA; (2S,3S)-3-Hydroxy-2-methylbutanoyl-CoA; Branched chain fatty acid; 3-Hydroxyisovaleryl-CoA; (S)-3-Hydroxyisobutyryl-CoA; (S)-3-Hydroxyisobutyrate; (S)-Methylmalonate semialdehyde; Enzyme N6-(lipoyl)lysine; Enzyme N6-(dihydrolipoyl)lysine; 3-Methyl-1-hydroxybutyl-ThPP; [Dihydrolipoyllysine-residue (2-methylpropanoyl)transferase] S-(3-methylbutanoyl)dihydrolipoyllysine; 2-Methyl-1-hydroxypropyl-ThPP; [Dihydrolipoyllysine-residue (2-methylpropanoyl)transferase] S-(2-methylpropanoyl)dihydrolipoyllysine; 2-Methyl-1-hydroxybutyl-ThPP; [Dihydrolipoyllysine-residue (2-methylpropanoyl)transferase] S-(2-methylbutanoyl)dihydrolipoyllysine; (S)-2-Methylbutanoyl-CoA; 3-Hydroxyisovalerate

## Modules complete in this genome
- Propanoyl-CoA metabolism, propanoyl-CoA => succinyl-CoA (M00741)

## Related pathways
- Citrate cycle (TCA cycle); Pyrimidine metabolism; Valine, leucine and isoleucine biosynthesis; Propanoate metabolism; Terpenoid backbone biosynthesis
